MapMan bin: Protein biosynthesis > mRNA quality control > NGD No-Go Decay > DOM34-HBS1 aberrant mRNA detection complex > component DOM34/LML1
Species: Arabidopsis thaliana
Database: MapMan bin assignment (PLAZA 5.0)
Identifier: 17.3.3.1.1
Parent bin: Protein biosynthesis > mRNA quality control > NGD No-Go Decay > DOM34-HBS1 aberrant mRNA detection complex

Genes assigned to this bin (2):
- AT3G58390 (Eukaryotic release factor 1 (eRF1) family protein)
- PEL1 (Eukaryotic release factor 1 (eRF1) family protein)
